L-leucine biosynthesis in Arthrobacter yangruifuii

Class: Amino-acid biosynthesis. Proteins placed by automatic annotation (unreviewed entries).

Sub-pathway: L-leucine from 3-methyl-2-oxobutanoate
Step 1 of 4: 2-isopropylmalate synthase (EC 2.3.3.13). Genes: leuA (GD627_07770, A0A5N6MRI1)
  3-methyl-2-oxobutanoate + acetyl-CoA + H2O = (2S)-2-isopropylmalate + CoA + H(+) [RHEA:21524]
Step 2 of 4: 3-isopropylmalate dehydratase (EC 4.2.1.33). Genes: leuD (GD627_06085, A0A5N6MQK2), leuC (GD627_06080, A0A5N6MQR3)
  (2R,3S)-3-isopropylmalate = (2S)-2-isopropylmalate [RHEA:32287]
Step 3 of 4: 3-isopropylmalate dehydrogenase (EC 1.1.1.85). Genes: leuB (GD627_15850, A0A5N6MDE2)
  (2R,3S)-3-isopropylmalate + NAD(+) = 4-methyl-2-oxopentanoate + CO2 + NADH [RHEA:32271]
Step 4 of 4: branched-chain-amino-acid transaminase (EC 2.6.1.42). Genes: GD627_15845 (A0A5N6MDK8)
  L-valine + 2-oxoglutarate = 3-methyl-2-oxobutanoate + L-glutamate [RHEA:24813]
  L-leucine + 2-oxoglutarate = 4-methyl-2-oxopentanoate + L-glutamate [RHEA:18321]
  L-isoleucine + 2-oxoglutarate = (S)-3-methyl-2-oxopentanoate + L-glutamate [RHEA:24801]
